Gut microbiome atlas model msp_1886: Reactions with no subsystem (part 1 of 2)
Organism: Atopobiaceae sp1 (metagenomic species pangenome msp_1886)
258 reactions.

- O2 + 4 H+ + 4 Benzenediol => 2 H2O + 4 Quinol in the cytosol. Benzenediol:oxygen oxidoreductase (EC 1.10.3.2), no gene assigned.
- NADH + H2O2 + H+ => 2 H2O + NAD in the cytosol. NADH:hydrogen-peroxide oxidoreductase (EC 1.11.1.1), no gene assigned.
- H2O + Adenosine 3-5-bisphosphate => Phosphate + AMP + H+ in the cytosol. Adenosine 3',5'-bisphosphate 3'(2')-phosphohydrolase (EC 3.1.3.7), no gene assigned.
- H2O + Acetamide => NH3 + Acetate in the cytosol. Acetamide amidohydrolase (EC 3.5.1.4), no gene assigned.
- Selenocysteine + O-Acetylhomoserine <=> Acetate + H+ + Selenocystathionine in the cytosol. O-Acetylhomoserine succinate-lyase (adding cysteine) (EC 2.5.1.48), no gene assigned.
- H2O + Selenocystathionine <=> NH3 + 2-Oxobutyrate + Selenocysteine in the cytosol. Selenocystathionine Lysteine-lyase (deaminating) (EC 4.4.1.1), no gene assigned.
- CoA + 2-Oxobutyrate + Oxidizedferredoxin <=> CO2 + H+ + Propionyl-CoA + Reducedferredoxin in the cytosol. 2-oxobutanoate:ferredoxin 2-oxidoreductase (CoA-propionylating) (EC 1.2.7.1, 1.2.7.2), no gene assigned.
- NADP + H+ + Reducedferredoxin <=> NADPH + Oxidizedferredoxin in the cytosol. Ferredoxin:NADP+ oxidoreductase (EC 1.18.1.2), no gene assigned.
- CoA + Pyruvate + Oxidizedferredoxin => CO2 + Acetyl-CoA + H+ + Reducedferredoxin in the cytosol. rxn05938 (EC 1.2.7.1), no gene assigned.
- Acetyl-CoA + Carboxybiotin-carboxyl-carrier protein => Malonyl-CoA + Holo-[carboxylase] in the cytosol. Acetyl-CoA:carbon-dioxide ligase (ADP-forming) (EC 6.4.1.2), no gene assigned.
- 54.613 H2O + 59.98 ATP + 0.001787 NAD + 4.5e-05 NADH + 0.000335 NADPH + 0.000112 NADP + 0.000168 CoA + 0.01128 NH3 + 0.000223 FAD + 0.000223 Pyridoxal phosphate + 0.000223 S-Adenosyl-L-methionine + 0.000279 Acetyl-CoA + 0.2557 L-Glutamate + 0.000223 Heme + 0.003008 Mn2+ + 0.5953 Glycine + 0.003008 Zn2+ + 0.4991 L-Alanine + 0.2091 GTP + 0.3334 L-Lysine + 0.2342 L-Aspartate + 0.000223 GSH + 0.00376 Sulfate + 0.2874 L-Arginine + 0.1298 CTP + 0.2557 L-Glutamine + 0.2097 L-Serine + 0.000223 TPP + 0.003008 Cu2+ + 0.1493 L-Methionine + 0.1401 UTP + 0.004512 Ca2+ + 0.05523 L-Tryptophan + 0.18 L-Phenylalanine + 0.134 L-Tyrosine + 3.1e-05 Malonyl-CoA + 9.8e-05 Succinyl-CoA + 0.08899 L-Cysteine + 0.000223 Tetrahydrofolate + 0.004512 Cl- + 0.4378 L-Leucine + 0.02481 dATP + 0.03327 Putrescine + 0.0921 L-Histidine + 0.000223 5-10-Methylenetetrahydrofolate + 0.2148 L-Proline + 0.2342 L-Asparagine + 0.003008 Co2+ + 0.4119 L-Valine + 0.2465 L-Threonine + 0.000223 10-Formyltetrahydrofolate + 0.000223 Chorismate + 0.000223 Riboflavin + 0.02561 dGTP + 0.007519 Mg + 0.006744 Spermidine + 0.2823 L-Isoleucine + 0.000223 5-Methyltetrahydrofolate + 0.02561 dCTP + 0.02481 TTP + 0.000223 Siroheme + 5.5e-05 Bactoprenyl diphosphate + 0.006767 Fe2+ + 0.006767 fe3 + 0.001345 two linked disacharide tripeptide murein units (uncrosslinked, middle of chain) + 0.000605 two disacharide linked murein units, tripeptide crosslinked tetrapeptide (A2pm->D-ala) (middle of chain) + 0.005381 two linked disacharide tetrapeptide murein units (uncrosslinked, middle of chain) + 0.005448 two disacharide linked murein units, tetrapeptide corsslinked tetrapeptide (A2pm->D-ala) (middle of chain) + 0.000673 three disacharide linked murein units (tetrapeptide crosslinked tetrapeptide (A2pm->D-ala) & tetrapeptide corsslinked tetrapeptide (A2pm->D-ala)) (middle of chain) => 59.81 ADP + 58.8062 Phosphate + 0.7498 PPi + 59.81 H+ + Biomass in the cytosol. Biomass_Bacteria, no gene assigned.
- ATP + H2CO3 + Holo-[carboxylase] <=> ADP + Phosphate + H+ + Carboxybiotin-carboxyl-carrier protein in the cytosol. biotin-carboxyl-carrier-protein:carbon-dioxide ligase (ADP-forming) (EC 6.3.4.14), no gene assigned.
- Acetyl-CoA + Spermidine => CoA + H+ + N8-Acetylspermidine in the cytosol. Spermidine acetyltransferase (N8) (EC 2.3.1.57), no gene assigned.
- 2 Acetyl-CoA + Spermine => 2 CoA + 2 H+ + N1,N12-Diacetylspermine in the cytosol. Spermidine acetyltransferase (spermine) (EC 2.3.1.57), no gene assigned.
- Acetyl-CoA + Histone-L-lysine => CoA + Acetylhistone in the cytosol. Acetyl-CoA:histone acetyltransferase (EC 2.3.1.48), no gene assigned.
- Acetyl-CoA + Phosphinothricin <=> CoA + N-Acetylphinothricin in the cytosol. acetyl-CoA:phosphinothricin N-acetyltransferase (EC 2.3.1.183), no gene assigned.
- CO2 + H+ + Succinyl-CoA + Reducedferredoxin <=> CoA + 2-Oxoglutarate + Oxidizedferredoxin in the cytosol. 2-oxoglutarate synthase (rev) (EC 1.2.7.3), no gene assigned.
- NADPH + CO2 + 2-Oxoglutarate => NADP + 2 H+ + Oxalosuccinate in the cytosol. Oxalosuccinate:NADP+ oxidoreductase (decarboxylating) (EC 1.1.1.42), no gene assigned.
- NADH + 2-Oxoglutarate + H+ => NAD + 2-Hydroxyglutarate in the cytosol. rxn11732 (EC 1.1.1.95), no gene assigned.
- CO2 + H+ + S-2-(Indol-3-yl)acetyl-CoA + Reducedferredoxin => CoA + Indolepyruvate + Oxidizedferredoxin in the cytosol. 3-(indol-3-yl)pyruvate:ferredoxin oxidoreductase (EC 1.2.7.8), no gene assigned.
- ATP + D-Fructose => ADP + D-fructose-6-phosphate in the cytosol. ATP:D-fructose 6-phosphotransferase (EC 2.7.1.1, 2.7.1.4), no gene assigned.
- D-glucose-6-phosphate <=> D-fructose-6-phosphate in the cytosol. D-Glucose-6-phosphate ketol-isomerase (EC 5.3.1.9), no gene assigned.
- D-mannose-6-phosphate <=> D-fructose-6-phosphate in the cytosol. D-Mannose-6-phosphate ketol-isomerase (EC 5.3.1.8), no gene assigned.
- H2O + Cystathionine <=> NH3 + Pyruvate + Homocysteine in the cytosol. Cystathionine L-homocysteine-lyase (deaminating) (EC 4.4.1.8), no gene assigned.
- Pyruvate + H+ + Protein N-pros-phosphohistidine => Phosphoenolpyruvate + Protein histidine in the cytosol. Phosphoenolpyruvate:protein-L-histidine N-pros-phosphotransferase (EC 2.7.3.9), no gene assigned.
- Phosphoenolpyruvate + CDP => Pyruvate + CTP in the cytosol. CTP:pyruvate O2-phosphotransferase (EC 2.7.1.40), no gene assigned.
- CoA + Pyruvate + FMN + H+ => CO2 + Acetyl-CoA + FMNH2 in the cytosol. PDH2 (EC 1.2.7.1), no gene assigned.
- 5-10-Methylenetetrahydrofolate + dUMP + FMNH2 <=> FMN + Tetrahydrofolate + dTMP in the cytosol. TMDSf (EC 2.1.1.45), no gene assigned.
- Pyruvate + dCTP <=> Phosphoenolpyruvate + dCDP in the cytosol. rxn90004 (EC 2.7.1.40), no gene assigned.
- UDP + Phosphoenolpyruvate => Pyruvate + UTP in the cytosol. UTP:pyruvate O2-phosphotransferase (EC 2.7.1.40), no gene assigned.
- Pyruvate + TTP <=> Phosphoenolpyruvate + dTDP in the cytosol. rxn90005 (EC 2.7.1.40), no gene assigned.
- Phosphoenolpyruvate + IDP => Pyruvate + ITP in the cytosol. ITP:pyruvate O2-phosphotransferase (EC 2.7.1.40), no gene assigned.
- ITP + Sedoheptulose7-phosphate => IDP + Sedoheptulose 1,7-bisphosphate in the cytosol. ITP:Sedoheptulose 7-phosphate 1-phosphotransferase (EC 2.7.1.11), no gene assigned.
- AMP + ITP <=> ADP + IDP in the cytosol. adentylate kinase (ITP) (EC 2.7.4.3), no gene assigned.
- CTP + flavodoxin (reduced) <=> H2O + dCTP + flavodoxin (oxidized) in the cytosol. ribonucleoside-triphosphate reductase (CTP) (flavodoxin), no gene assigned.
- NADPH + H+ + flavodoxin (oxidized) <=> NADP + flavodoxin (reduced) in the cytosol. flavodoxin reductase (NADPH) (EC 1.18.1.2), no gene assigned.
- ATP + flavodoxin (reduced) <=> H2O + dATP + flavodoxin (oxidized) in the cytosol. ribonucleoside-triphosphate reductase (ATP) (flavodoxin), no gene assigned.
- CTP + Mevalonic acid => CDP + 5-phosphomevalonate in the cytosol. mevalonate kinase (ctp) (EC 2.7.1.36), no gene assigned.
- CTP + L-Cysteine + 4-phosphopantothenate => Phosphate + H+ + CDP + (R)-4'-Phosphopantothenoyl-L-cysteine in the cytosol. phosphopantothenate-cysteine ligase (EC 6.3.2.5), no gene assigned.
- H2O + S-Ribosylhomocysteine => D-Ribose + Homocysteine in the cytosol. S-(5-deoxy-D-ribos-5-yl)-L-homocysteine homocysteine-lyase (EC 4.4.1.21), no gene assigned.
- ATP + CELB => ADP + cellobiose 6-phoshate in the cytosol. ATP:cellobiose 6-phosphotransferase (EC 2.7.1.85), no gene assigned.
- H2O + cellobiose 6-phoshate => D-Glucose + D-glucose-6-phosphate in the cytosol. 6-Phospho-beta-D-glucosyl-(1,4)-D-gluxose glucohydrolase (EC 3.2.1.86), no gene assigned.
- Maltose + Maltohexaose <=> D-Glucose + Maltoheptaose in the cytosol. Amylomaltase (maltohexaose) (EC 2.4.1.25), no gene assigned.
- ATP + D-Glucose => ADP + beta-D-Glucose 6-phosphate in the cytosol. Glucokinase (EC 2.7.1.2), no gene assigned.
- H2O + alpha-Methyl-D-glucoside <=> D-Glucose + Methanol in the cytosol. beta-glucosidase (methyl-alpha-D-glucoside) (EC 3.2.1.21), no gene assigned.
- H2O + beta-Methylglucoside <=> D-Glucose + Methanol in the cytosol. beta-glucosidase (EC 3.2.1.21), no gene assigned.
- H2O + 1,3-Bisphospho-D-glycerate => Phosphate + 2 H+ + 3-Phosphoglycerate in the cytosol. 3-Phospho-D-glyceroyl phosphate phosphohydrolase (EC 3.6.1.7), no gene assigned.
- H2O + Lactose-6-phosphate => Phosphate + H+ + LACT in the cytosol. Lactose 6-phosphate galactohydrolase (EC 3.2.1.23), no gene assigned.
- H2O + LACT => D-Glucose + Galactose in the cytosol. Lactose galactohydrolase (EC 3.2.1.108, 3.2.1.23), no gene assigned.
- beta D-Galactose <=> Galactose in the cytosol. aldose-1-epimerase (EC 5.1.3.3), no gene assigned.
- H2O + Pyrimidine 5'-nucleotide => 3 H+ + ribose-5-phosphate + Pyrimidine in the cytosol. Pyrimidine-5'-nucleotide phosphoribo(deoxyribo)hydrolase (EC 3.2.2.10), no gene assigned.
- TPP + Sedoheptulose7-phosphate <=> ribose-5-phosphate + 2-(1,2-Dihydroxyethyl)-TPP in the cytosol. D-Sedoheptulose-7-phosphate:thiamin diphosphate (EC 2.2.1.1), no gene assigned.
- TPP + D-Xylulose5-phosphate <=> Glyceraldehyde3-phosphate + 2-(1,2-Dihydroxyethyl)-TPP in the cytosol. D-xylulose-5-phosphate:thiamin diphosphate (EC 2.2.1.1, 2.2.1.3), no gene assigned.
- Phosphate + H+ + Nebularine <=> Purine + Ribose 1-phosphate in the cytosol. Purine nucleoside:orthophosphate ribosyltransferase (EC 2.4.2.1), no gene assigned.
- Succinate + Cystathionine <=> L-Cysteine + O-Succinyl-L-homoserine in the cytosol. O-Succinyl-L-homoserine succinate-lyase (adding cysteine) (EC 2.5.1.48, 4.2.99.9), no gene assigned.
- Glycine + H+ + L-Cysteine + D-Xylulose5-phosphate + O-Acetyl-L-homoserine => 3 H2O + CO2 + NH3 + Pyruvate + Acetate + GABA + 4-Methyl-5--2-phosphoethyl-thiazole in the cytosol. thiazole phosphate synthesis (xylulose 5-phosphate), yeast-specific, no gene assigned.
- NADH + H+ + Cyclopentanone => NAD + Cyclopentanol in the cytosol. Cyclopentanol:NAD+ oxidoreductase (EC 1.1.1.163), no gene assigned.
- H2O + D-O-Phosphoserine => Phosphate + H+ + D-Serine in the cytosol. D-O-Phosphoserine phosphohydrolase (EC 3.1.3.3), no gene assigned.
- H2O + Galactosylglycerol => Glycerol + Galactose in the cytosol. Galactosylglycerol galactohydrolase (EC 3.2.1.23), no gene assigned.
- H2O + Digalactosylceramide => Galactose + Cerebroside in the cytosol. Digalactosylceramide galactohydrolase (EC 3.2.1.22), no gene assigned.
- H2O + N-Acetylmuramoyl-Ala <=> L-Alanine + N-Acetyl-D-muramoate in the cytosol. N-Acetylmuramoyl-Ala amidohydrolase (EC 3.5.1.28), no gene assigned.
- H2O + N-Acetylmuramoyl-Ala <=> L-Alanine + N-Acetylmuramate in the cytosol. N-Acetylmuramoyl-Ala amidohydrolase (EC 3.5.1.28), no gene assigned.
- 3-Phospho-D-erythronate <=> H2O + Phosphoenol-4-deoxy-3-tetrulosonate in the cytosol. 3-Phospho-D-erythronate hydro-lyase (EC 4.2.1.11), no gene assigned.
- NADP + Phosphate + L-Glutamate1-semialdehyde <=> NADPH + L-Glutamyl 1-phosphate in the cytosol. (S)-4-Amino-5-oxopentanoate:NADP+ 5-oxidoreductase (EC 1.2.1.41), no gene assigned.
- H2O + Glycodeoxycholate <=> Glycine + Deoxycholate in the cytosol. Glycodeoxycholate amidohydrolase (EC 3.5.1.24), no gene assigned.
- Glycine + H+ + Lipoamide <=> CO2 + S-aminomethyldihydrolipoamide in the cytosol. glycine-cleavage complex (lipoamide), mitochondrial (EC 1.4.4.2), no gene assigned.
- H2O + Taurodeoxycholate <=> Taurine + Deoxycholate in the cytosol. Taurodeoxycholate amidohydrolase (EC 3.5.1.24), no gene assigned.
- H2O + ATP + Selenomethionine <=> Phosphate + PPi + Se-Adenosylselenomethionine in the cytosol. ATP:L-methione S-adenosyltransferase (EC 2.5.1.6), no gene assigned.
- NAD + 5beta-Cholestane-3alpha,7alpha,26-triol <=> NADH + H+ + 3alpha,7alpha-Dihydroxy-5beta-cholestan-26-al in the cytosol. rxn03282 (EC 1.1.1.1), no gene assigned.
- H2O + NAD + 3alpha,7alpha-Dihydroxy-5beta-cholestan-26-al => NADH + 2 H+ + 3alpha,7alpha-Dihydroxy-5beta-cholestanate in the cytosol. 3alpha,7alpha-Dihydroxy-5beta-cholestan-26-al:NAD+ oxidoreductase (EC 1.2.1.3), no gene assigned.
- H2O + Se-Adenosylselenohomocysteine <=> Adenosine + Selenohomocysteine in the cytosol. Se-Adenosylselenohomocysteine hydrolase (EC 3.3.1.1), no gene assigned.
- 2 H2O + 4 H+ + Bilirubin-bisglucuronoside => 2 Glucuronate + D-Urobilinogen in the cytosol. Bilirubin beta-diglucuronide glucuronosohydrolase (EC 3.2.1.31), no gene assigned.
- 2 H2O + 6 H+ + Bilirubin-bisglucuronoside + Donor <=> 2 Glucuronate + D-Urobilinogen + Oxidized donor in the cytosol. Bilirubin beta-diglucuronide glucuronosohydrolase (EC 1.-.-.-, 3.2.1.31), no gene assigned.
- ATP + NH3 + Undecaprenyl-diphospho-N-acetylmuramoyl--N-acetylglucosamine-L-ala-D-glu-meso-2-6-diaminopimeloyl-D-ala-D-ala => ADP + Phosphate + H+ + Undecaprenyl-diphospho-N-acetylmuramoyl-(N-acetylglucosamine)-L-alanyl-D-glutaminyl-meso-2,6-diaminopimeloyl-D-alanyl-D-alanine in the cytosol. Undecaprenyl-diphospho-N-acetylmuramoyl-(N-acetylglucosamine)- (EC 6.3.1.2), no gene assigned.
- H2O + GA1 => Galactose + GA2 in the cytosol. Gal-beta1->3GalNAc-beta1->4Gal-beta1->4Glc-beta1->1'Cer (EC 3.2.1.23), no gene assigned.
- trans-3-Chloro-2-propene-1-ol => 2 H+ + 3-Chloroallyl aldehyde in the cytosol. rxn03548 (EC 1.1.1.1), no gene assigned.
- cis-3-Chloro-2-propene-1-ol => 2 H+ + 3-Chloroallyl aldehyde in the cytosol. rxn03549 (EC 1.1.1.1), no gene assigned.
- NADP + (S)-3-Sulfolactate <=> NADPH + H+ + 3-Sulfopyruvate in the cytosol. (R)-2-Hydroxyacid:NADP+ oxidoreductase (EC 1.1.1.272), no gene assigned.
- Isopentenyldiphosphate + all trans Decaprenyl diphosphate => PPi + Bactoprenyl diphosphate in the cytosol. di-trans,poly-cis-decaprenyl-diphosphate:isopentenyl-diphosphate (EC 2.5.1.31), no gene assigned.
- Undecaprenyl-diphospho-N-acetylmuramoyl--N-acetylglucosamine-L-ala-D-glu-meso-2-6-diaminopimeloyl-D-ala-D-ala + two linked disacharide pentapeptide murein units (uncrosslinked, middle of chain) <=> Bactoprenyl diphosphate + three linked disacharide pentapeptide murein units (uncrosslinked, middle of chain) in the cytosol. murein polymerizing transglycosylase 2 (three linked units), no gene assigned.
- three linked disacharide pentapeptide murein units (uncrosslinked, middle of chain) <=> 2 D-Alanine + three disacharide linked murein units (pentapeptide crosslinked tetrapeptide (A2pm->D-ala) tetrapeptide corsslinked tetrapeptide (A2pm->D-ala)) (middle of chain) in the cytosol. murein crosslinking transpeptidase 1A:(A2pm->D-ala) (periplasm), no gene assigned.
- H2O + two disacharide linked murein units, pentapeptide crosslinked tetrapeptide (A2pm->D-ala) (middle of chain) <=> D-Alanine + two disacharide linked murein units, tetrapeptide corsslinked tetrapeptide (A2pm->D-ala) (middle of chain) in the cytosol. murein D,D-carboxypeptidase (murein5px4p) (periplasm) (EC 3.4.16.4), no gene assigned.
- H2O + three disacharide linked murein units (pentapeptide crosslinked tetrapeptide (A2pm->D-ala) tetrapeptide corsslinked tetrapeptide (A2pm->D-ala)) (middle of chain) <=> D-Alanine + three disacharide linked murein units (tetrapeptide crosslinked tetrapeptide (A2pm->D-ala) & tetrapeptide corsslinked tetrapeptide (A2pm->D-ala)) (middle of chain) in the cytosol. murein D,D-carboxypeptidase (murein5px4px4p) (periplasm) (EC 3.4.16.4), no gene assigned.
- H2O + two linked disacharide pentapeptide murein units (uncrosslinked, middle of chain) <=> D-Alanine + two linked disacharide pentapeptide and tetrapeptide murein units (uncrosslinked, middle of chain) in the cytosol. murein D,D-carboxypeptidase (murein5p5p) (periplasm) (EC 3.4.16.4), no gene assigned.
- H2O + two linked disacharide pentapeptide and tetrapeptide murein units (uncrosslinked, middle of chain) <=> D-Alanine + two linked disacharide tetrapeptide murein units (uncrosslinked, middle of chain) in the cytosol. murein D,D-carboxypeptidase (murein5p4p) (periplasm) (EC 3.4.16.4), no gene assigned.
- H2O + two linked disacharide pentapeptide and tripeptide murein units (uncrosslinked, middle of chain) <=> D-Alanine + two linked disacharide tetrapeptide and tripeptide murein units (uncrosslinked, middle of chain) in the cytosol. murein D,D-carboxypeptidase (murein5p3p) (periplasm) (EC 3.4.16.4), no gene assigned.
- H2O + two linked disacharide tetrapeptide and tripeptide murein units (uncrosslinked, middle of chain) <=> D-Alanine + two linked disacharide tripeptide murein units (uncrosslinked, middle of chain) in the cytosol. murein L,D-carboxypeptidase (murein4p3p) (periplasm) (EC 3.4.17.13), no gene assigned.
- 45 ATP + 45 D-Alanine + Prenol-45n teichoic acid => 45 PPi + 45 AMP + Prenol-45n teichoic acid-alanine substituted in the cytosol. D-alanine-poly(phosphoribitol) ligase (EC 6.1.1.13), no gene assigned.
- Prenol-45n teichoic acid-alanine substituted + Peptidoglycan polymer (n-1 subunits) => Undecaprenylphosphate + glycerol teichoic acid (n=45), linked, D-ala substituted in the cytosol. Teichoic acid (D-alanine substituted) export (EC 3.6.3.40), no gene assigned.
- Undecaprenylphosphate + UDP-N-acetylmuramoyl-L-alanyl-D-glutamyl-L-lysyl-D-alanyl-D-alanine <=> UMP + N-acetylmuramoyl-L-alanyl-D-glutamyl-L-lysyl-D-alanyl-D-alanine-diphosphoundecaprenol in the cytosol. UDPMurAc(oyl-L-Ala-D-gamma-Glu-L-Lys-D-Ala-D-Ala):undecaprenyl- (EC 2.7.8.13), no gene assigned.
- UDP-N-acetylglucosamine + N-acetylmuramoyl-L-alanyl-D-glutamyl-L-lysyl-D-alanyl-D-alanine-diphosphoundecaprenol <=> UDP + Undecaprenyl-diphospho-N-acetylmuramoyl-(N-acetylglucosamine)-L-alanyl-D-glutamyl-L-lysyl-D-alanyl-D-alanine in the cytosol. UDP-N-acetylglucosamine-N-acetylmuramyl-(pentapeptide)pyrophosphoryl-undecaprenol N-acetylglucosamine transferase (EC 2.4.1.227), no gene assigned.
- ATP + NH3 + Undecaprenyl-diphospho-N-acetylmuramoyl-(N-acetylglucosamine)-L-alanyl-D-glutamyl-L-lysyl-D-alanyl-D-alanine => ADP + Phosphate + H+ + Undecaprenyl-diphospho-N-acetylmuramoyl-(N-acetylglucosamine)-L-alanyl-D-glutaminyl-L-lysyl-D-alanyl-D-alanine in the cytosol. Undecaprenyl-diphospho-N-acetylmuramoyl-(N-acetylglucosamine)- (EC 6.3.1.2), no gene assigned.
- H2O + two disacharide linked murein units, pentapeptide crosslinked tetrapeptide (A2pm->D-ala) (middle of chain) <=> two linked disacharide pentapeptide and tetrapeptide murein units (uncrosslinked, middle of chain) in the cytosol. murein D,D-endopeptidase (murein5px4p) (periplasm), no gene assigned.
- H2O + 5'-Ribonucleotide => Phosphate + H+ + Ribonucleoside in the cytosol. 5'-ribonucleotide phosphohydrolase (EC 3.1.3.5), no gene assigned.
- ATP + CoA + H+ + fa1 => PPi + AMP + fa1coa in the cytosol. FACOAL140(ISO) (EC 6.2.1.3), no gene assigned.
- Glycerol-3-phosphate + 0.1 Palmitoyl-CoA + 0.03 strcoa + 0.03 Myristoyl-CoA + 0.07 fa11coa + 0.17 fa12coa + 0.01 fa1coa + 0.2 fa3coa + 0.34 fa4coa + 0.05 fa6coa <=> CoA + 0.01 1ag3p_BS in the cytosol. G3POA_BS (EC 2.3.1.15), no gene assigned.
- Glycerol-3-phosphate + 0.1 Palmitoyl-CoA + 0.03 strcoa + 0.03 Myristoyl-CoA + 0.07 Iso-C17:0 CoA + 0.17 Anteiso-C17:0 CoA + 0.01 Iso-C14:0 CoA + 0.2 Iso-C15:0 CoA + 0.34 Anteiso-C15:0 CoA + 0.05 Iso-C16:0 CoA <=> CoA + 0.01 1ag3p_BS in the cytosol. glycerol-3-phosphate O-acyltransferase (EC 2.3.1.15), no gene assigned.
- Glycerol-3-phosphate + fa1coa => CoA + 1-isotetradecanoyl-sn-glycerol 3-phosphate in the cytosol. isotetradecanoyl-glycerol-3-phosphate O-acyltransferase (EC 2.3.1.15), no gene assigned.
- fa1coa + 1-isotetradecanoyl-sn-glycerol 3-phosphate => CoA + 1,2-diisotetradecanoyl-sn-glycerol 3-phosphate in the cytosol. isotetradecanoyl-1-acylglycerol-3-phosphate O-acyltransferase (EC 2.3.1.51), no gene assigned.
- ATP + CoA + H+ + fa4 => PPi + AMP + fa4coa in the cytosol. FACOAL150(anteiso) (EC 6.2.1.3), no gene assigned.
- Glycerol-3-phosphate + fa4coa => CoA + 1-anteisopentadecanoyl-sn-glycerol 3-phosphate in the cytosol. anteisopentadecanoyl-glycerol-3-phosphate O-acyltransferase (EC 2.3.1.15), no gene assigned.
- fa4coa + 1-anteisopentadecanoyl-sn-glycerol 3-phosphate => CoA + 1,2-dianteisopentadecanoyl-sn-glycerol 3-phosphate in the cytosol. anteisopentadecanoyl-1-acylglycerol-3-phosphate O-acyltransferase (EC 2.3.1.51), no gene assigned.
- ATP + CoA + H+ + fa3 => PPi + AMP + fa3coa in the cytosol. FACOAL150(ISO) (EC 6.2.1.3), no gene assigned.
- Glycerol-3-phosphate + fa3coa => CoA + 1-isopentadecanoyl-sn-glycerol 3-phosphate in the cytosol. isopentadecanoyl-glycerol-3-phosphate O-acyltransferase (EC 2.3.1.15), no gene assigned.
- fa3coa + 1-isopentadecanoyl-sn-glycerol 3-phosphate => CoA + 1,2-diisopentadecanoyl-sn-glycerol 3-phosphate in the cytosol. isopentadecanoyl-1-acylglycerol-3-phosphate O-acyltransferase (EC 2.3.1.51), no gene assigned.
- ATP + CoA + H+ + fa6 => PPi + AMP + fa6coa in the cytosol. FACOAL160(ISO) (EC 6.2.1.3), no gene assigned.
- Glycerol-3-phosphate + fa6coa => CoA + 1-isohexadecanoyl-sn-glycerol 3-phosphate in the cytosol. isohexadecanoyl-glycerol-3-phosphate O-acyltransferase (EC 2.3.1.15), no gene assigned.
- fa6coa + 1-isohexadecanoyl-sn-glycerol 3-phosphate => CoA + 1,2-diisohexadecanoyl-sn-glycerol 3-phosphate in the cytosol. isohexadecanoyl-1-acylglycerol-3-phosphate O-acyltransferase (EC 2.3.1.51), no gene assigned.
- ATP + CoA + H+ + fa12 => PPi + AMP + fa12coa in the cytosol. FACOAL170(anteiso) (EC 6.2.1.3), no gene assigned.
- Glycerol-3-phosphate + fa12coa => CoA + 1-anteisoheptadecanoyl-sn-glycerol 3-phosphate in the cytosol. anteisoheptadecanoyl-glycerol-3-phosphate O-acyltransferase (EC 2.3.1.15), no gene assigned.
- fa12coa + 1-anteisoheptadecanoyl-sn-glycerol 3-phosphate => CoA + 1,2-dianteisoheptadecanoyl-sn-glycerol 3-phosphate in the cytosol. anteisoheptadecanoyl-1-acylglycerol-3-phosphate O-acyltransferase (EC 2.3.1.51), no gene assigned.
- ATP + CoA + H+ + fa11 => PPi + AMP + fa11coa in the cytosol. FACOAL170(ISO) (EC 6.2.1.3), no gene assigned.
- Glycerol-3-phosphate + fa11coa => CoA + 1-isoheptadecanoyl-sn-glycerol 3-phosphate in the cytosol. isoheptadecanoyl-glycerol-3-phosphate O-acyltransferase (EC 2.3.1.15), no gene assigned.
- fa11coa + 1-isoheptadecanoyl-sn-glycerol 3-phosphate => CoA + 1,2-diisoheptadecanoyl-sn-glycerol 3-phosphate in the cytosol. isoheptadecanoyl-1-acylglycerol-3-phosphate O-acyltransferase (EC 2.3.1.51), no gene assigned.
- H2S2O3 + O-Acetyl-L-serine + trdrd => Acetate + Sulfite + L-Cysteine + trdox in the cytosol. cysteine synthase (Thiosulfate) (EC 4.2.99.8, 2.5.1.47, 2.5.1.49), no gene assigned.
- NADH + NH3 + 2-Oxo acid => H2O + NAD + alpha-Amino acid in the cytosol. rxn05778 (EC 1.4.1.1, 1.4.1.2, 1.4.1.3, 1.4.1.4, 1.4.1.5, 1.4.1.7, 1.4.1.8, 1.4.1.9, 1.4.1.10, 1.4.1.12, 1.4.1.15, 1.4.1.19, 1.4.1.20), no gene assigned.
- NADPH + NH3 + 2-Oxo acid => H2O + NADP + alpha-Amino acid in the cytosol. rxn05779 (EC 1.4.1.1, 1.4.1.2, 1.4.1.3, 1.4.1.4, 1.4.1.5, 1.4.1.7, 1.4.1.8, 1.4.1.9, 1.4.1.10, 1.4.1.12, 1.4.1.15, 1.4.1.19, 1.4.1.20), no gene assigned.
- H2O + Acyl phosphate => Phosphate + Carboxylic acid + 2 H+ in the cytosol. Acyl phosphate phosphohydrolase (EC 3.6.1.7), no gene assigned.
- NADH + H+ + Ketone => NAD + Secondary alcohol in the cytosol. Secondary_alcohol:NAD+ oxidoreductase (EC 1.1.1.1), no gene assigned.
- 2 NADH + H+ + L-Histidine => H2O + 2 NAD + L-Histidinal in the cytosol. L-Histidinal:NAD+ oxidoreductase (EC 1.1.1.23), no gene assigned.
- NADH + H+ + Q => NAD + QH2 in the cytosol. NADH:ubiquinone oxidoreductase (EC 1.6.5.3), no gene assigned.
- H2O + 3'-Phosphopolynucleotide => Phosphate + H+ + Polynucleotide in the cytosol. Polynucleotide 3'-phosphohydrolase (EC 3.1.3.32), no gene assigned.
- H2O + Protein tyrosine phosphate => Phosphate + H+ + Protein tyrosine in the cytosol. Protein-tyrosine-phosphate phosphohydrolase (EC 3.1.3.48), no gene assigned.
- ATP + [L-Glutamate:ammonia ligase (ADP-forming)] => PPi + Adenylyl-[L-glutamate:ammonia ligase (ADP-forming)] in the cytosol. ATP:[L-glutamate:ammonia ligase (ADP-forming)] adenylyltransferase (EC 2.7.7.42), no gene assigned.